Dcaf13
Organism: Rattus norvegicus (translated from human by orthology)
Evidence: text mining, prediction, high-throughput screens or automatic expansion of pathway diagrams; not curated as such by hand
Identifier: F1M7P1

Text-mined or predicted regulation:
1. Transcription factors without a cited paper, each regulates transcription of Dcaf13: A6IHU9, Egr1, Ets1, Foxa1, Foxp1, Gata3, Mitf, Spi1, Tfap2c [PAZAR, DoRothEA confidence D]; A6KIC0, Etv1, Tgif2 [ReMap, DoRothEA confidence D]; E2f4 [ARACNe-GTEx, PAZAR, DoRothEA confidence D]; Ep300 [ENCODE-distal]